Organism: Hymenobacter gummosus. Proteins placed by automatic annotation (unreviewed entries).

Member: aldose 1-epimerase (EC 5.1.3.3). Genes: EJV47_17085 (A0A3S0JFL5), EJV47_16750 (A0A431U0Z3)
  alpha-D-glucose = beta-D-glucose [RHEA:10264]

Pathway: hexose metabolism (carbohydrate metabolism) in Hymenobacter gummosus.
